RNA processing > RNA surveillance > exosome complex > EXO9 core complex > component RRP42
Setaria italica, MapMan bin assignment (PLAZA 5.0)

Identifier: 16.4.1.1.3
Parent bin: RNA processing > RNA surveillance > exosome complex > EXO9 core complex

Genes assigned to this bin (1):
- Seita.7G276000
